MapMan bin: Cell cycle organisation > mitosis and meiosis > metaphase to anaphase transition > Anaphase-Promoting Complex/Cyclosome (APC/C)-dependent ubiquitination > APC/C E3 ubiquitin protein ligase complex > catalytic core subcomplex > component APC10
Species: Glycine max
Database: MapMan bin assignment (PLAZA 5.0)
Identifier: 13.3.3.1.1.3.2
Parent bin: Cell cycle organisation > mitosis and meiosis > metaphase to anaphase transition > Anaphase-Promoting Complex/Cyclosome (APC/C)-dependent ubiquitination > APC/C E3 ubiquitin protein ligase complex > catalytic core subcomplex

Genes assigned to this bin (2):
- LOC100526925 (anaphase-promoting complex subunit 10-like)
- LOC100806981 (anaphase-promoting complex subunit 10-like)
